AMP biosynthesis via salvage pathway in Momordica charantia

Class: Purine metabolism. Proteins placed by automatic annotation (unreviewed entries).

Sub-pathway: AMP from adenine
Step 1 of 1: adenine phosphoribosyltransferase (EC 2.4.2.7). Genes: LOC111004836 (A0A6J1BR60), LOC111005136 (A0A6J1BRN2), LOC111021357 (A0A6J1DID2), LOC111023363 (A0A6J1DS49)
  AMP + diphosphate = 5-phospho-alpha-D-ribose 1-diphosphate + adenine [RHEA:16609]

Sub-pathway: AMP from adenosine
Step 1 of 1: adenosine kinase (EC 2.7.1.20). Genes: LOC111006504 (A0A6J1C191), LOC111014318 (A0A6J1CTZ8)
  adenosine + ATP = AMP + ADP + H(+) [RHEA:20824]
